# Glyoxylate and dicarboxylate metabolism - Methyloceanibacter caenitepidi
KEGG pathway mcg00630
Organism: Methyloceanibacter caenitepidi (Prokaryotes > Bacteria > Alphaproteobacteria > Methyloceanibacter)
The steps and any description are KEGG's general ones. This genome's genes are matched to them by orthology.
Only part of this genome's gene assignments is listed here.
Class: Metabolism > Carbohydrate metabolism

Ethylmalonyl pathway (module M00373, partly present)
Step 1: Acetyl-CoA => Acetoacetyl-CoA. Reaction R00238.
Step 2: Acetoacetyl-CoA => (R)-3-Hydroxybutanoyl-CoA. (R)-3-Hydroxybutanoyl-CoA + NADP+ <=> Acetoacetyl-CoA + NADPH + H+ (R01977, EC 1.1.1.36). Catalysed by acetoacetyl-CoA reductase: GL4_0015.
Step 3: (R)-3-Hydroxybutanoyl-CoA => Crotonoyl-CoA. (R)-3-Hydroxybutanoyl-CoA <=> Crotonoyl-CoA + H2O (R03027, EC 4.2.1.55). Catalysed by 3-hydroxybutyryl-CoA dehydratase: GL4_0954.
Step 4: Crotonoyl-CoA => (2S)-Ethylmalonyl-CoA. (2S)-Ethylmalonyl-CoA + NADP+ <=> Crotonoyl-CoA + CO2 + NADPH + H+ (R09291, EC 1.3.1.85). Catalysed by crotonyl-CoA carboxylase/reductase: GL4_3337.
Step 5: (2S)-Ethylmalonyl-CoA <=> (2R)-Ethylmalonyl-CoA (R09979, EC 5.1.99.1). Catalysed by methylmalonyl-CoA/ethylmalonyl-CoA epimerase: GL4_2084.
Step 6: (2R)-Ethylmalonyl-CoA <=> (2S)-Methylsuccinyl-CoA (R09292, EC 5.4.99.63). Catalysed by ethylmalonyl-CoA mutase: GL4_3338.
Step 7: (2S)-Methylsuccinyl-CoA => 2-Methylfumaryl-CoA. (2S)-Methylsuccinyl-CoA + Electron-transferring flavoprotein <=> 2-Methylfumaryl-CoA + Reduced electron-transferring flavoprotein (R09293, EC 1.3.8.12). Catalysed by (2S)-methylsuccinyl-CoA dehydrogenase: GL4_3336.
Step 8: 2-Methylfumaryl-CoA => L-erythro-3-Methylmalyl-CoA. L-erythro-3-Methylmalyl-CoA <=> 2-Methylfumaryl-CoA + H2O (R05076, EC 4.2.1.148). Catalysed by 2-methylfumaryl-CoA hydratase: GL4_0095.
Step 9: L-erythro-3-Methylmalyl-CoA => Propanoyl-CoA + Glyoxylate. Propanoyl-CoA + Glyoxylate <=> L-erythro-3-Methylmalyl-CoA (R00934, EC 4.1.3.24). Catalysed by malyl-CoA/(S)-citramalyl-CoA lyase: GL4_3371.
Step 10: Glyoxylate <=> L-Malyl-CoA. L-Malyl-CoA <=> Acetyl-CoA + Glyoxylate (R00473, EC 4.1.3.24). Catalysed by malyl-CoA/(S)-citramalyl-CoA lyase: GL4_3371.
Step 11: L-Malyl-CoA => (S)-Malate. Reaction R10612.
Step 12: From the product of step 9: Propanoyl-CoA => (S)-Methylmalonyl-CoA. ATP + Propanoyl-CoA + HCO3- <=> ADP + Orthophosphate + (S)-Methylmalonyl-CoA (R01859, EC 6.4.1.3). Catalysed by propionyl-CoA carboxylase alpha subunit: GL4_2263; propionyl-CoA carboxylase beta subunit: GL4_2276.
Step 13: (S)-Methylmalonyl-CoA => (R)-Methylmalonyl-CoA. (R)-Methylmalonyl-CoA <=> (S)-Methylmalonyl-CoA (R02765, EC 5.1.99.1). Catalysed by methylmalonyl-CoA/ethylmalonyl-CoA epimerase: GL4_2084.
Step 14: (R)-Methylmalonyl-CoA => Succinyl-CoA. Reaction R00833.

Photorespiration (module M00532, partly present)
Step 1: D-Ribulose 1,5-bisphosphate => 2-Phosphoglycolate + 3-Phospho-D-glycerate. Reaction R03140.
Step 2: 2-Phosphoglycolate => Glycolate. 2-Phosphoglycolate + H2O <=> Glycolate + Orthophosphate (R01334, EC 3.1.3.18). Catalysed by phosphoglycolate phosphatase: GL4_2481.
Step 3: Glycolate + Oxygen <=> Glyoxylate + Hydrogen peroxide (R00475, EC 1.1.3.15). Catalysed by glycolate dehydrogenase FAD-linked subunit: GL4_0937; glycolate dehydrogenase FAD-binding subunit: GL4_0938; glycolate dehydrogenase iron-sulfur subunit: GL4_0939.
Step 4: Hydrogen peroxide => Oxygen. 2 Hydrogen peroxide <=> Oxygen + 2 H2O (R00009, EC 1.11.1.6). Catalysed by catalase: GL4_0948.
Step 5: From the product of step 3: Glyoxylate + L-Glutamate => 2-Oxoglutarate + Glycine. Glycine + 2-Oxoglutarate <=> Glyoxylate + L-Glutamate (R00372, EC 2.6.1.44). Catalysed by alanine-glyoxylate transaminase / serine-glyoxylate transaminase / serine-pyruvate transaminase: GL4_3378.
* Alternative to step 5: Glyoxylate => Glycine. L-Alanine + Glyoxylate <=> Pyruvate + Glycine (R00369, EC 2.6.1.44). Catalysed by alanine-glyoxylate transaminase / serine-glyoxylate transaminase / serine-pyruvate transaminase: GL4_3378.
Step 6: Glycine => L-Serine. 5,10-Methylenetetrahydrofolate + Glycine + H2O <=> Tetrahydrofolate + L-Serine (R00945, EC 2.1.2.1). Catalysed by glycine hydroxymethyltransferase: GL4_1969.
Step 7: L-Serine + Glyoxylate <=> Hydroxypyruvate + Glycine (R00588, EC 2.6.1.45). Catalysed by alanine-glyoxylate transaminase / serine-glyoxylate transaminase / serine-pyruvate transaminase: GL4_3378.
Step 8: Hydroxypyruvate => D-Glycerate. D-Glycerate + NAD+ <=> Hydroxypyruvate + NADH + H+ (R01388, EC 1.1.1.26, 1.1.1.29). Catalysed by glyoxylate reductase: GL4_0693; glycerate dehydrogenase: GL4_3377.
Step 9: D-Glycerate => 3-Phospho-D-glycerate. Reaction R01514.
Step 10: From the product of step 7: Glycine => Ammonia. Glycine + Tetrahydrofolate + NAD+ <=> 5,10-Methylenetetrahydrofolate + Ammonia + CO2 + NADH + H+ (R01221, EC 1.4.1.27). Catalysed by glycine cleavage system P protein (glycine dehydrogenase): GL4_3225; dihydrolipoyl dehydrogenase: GL4_2138; glycine cleavage system T protein (aminomethyltransferase): GL4_3227; glycine cleavage system H protein: GL4_3226.

Glyoxylate cycle (module M00012, partly present)
Step 1: Acetyl-CoA + Oxaloacetate <=> Citrate. Citrate + CoA <=> Acetyl-CoA + H2O + Oxaloacetate (R00351, EC 2.3.3.1). Catalysed by citrate synthase: GL4_2103.
Step 2: Citrate <=> cis-Aconitate. Citrate <=> cis-Aconitate + H2O (R01325, EC 4.2.1.3). Catalysed by aconitate hydratase A / 2-methylisocitrate dehydratase: GL4_0055.
Step 3: cis-Aconitate <=> Isocitrate. Isocitrate <=> cis-Aconitate + H2O (R01900, EC 4.2.1.3). Catalysed by aconitate hydratase A / 2-methylisocitrate dehydratase: GL4_0055.
Step 4: Isocitrate => Glyoxylate. Reaction R00479.
Step 5: Acetyl-CoA + Glyoxylate => (S)-Malate. Reaction R00473 (GL4_3371), as in step 10 of module M00373. Then: L-Malyl-CoA + H2O <=> (S)-Malate + CoA (R10612).
Step 6: (S)-Malate <=> Oxaloacetate. (S)-Malate + NAD+ <=> Oxaloacetate + NADH + H+ (R00342, EC 1.1.1.37). Catalysed by malate dehydrogenase: GL4_0105.

Further reactions
* Formate <=> CO2. Formate + NAD+ <=> H+ + CO2 + NADH (R00519, EC 1.17.1.9). Catalysed by formate dehydrogenase: GL4_0089; formate dehydrogenase iron-sulfur subunit: GL4_1369; formate dehydrogenase subunit delta: GL4_1367; formate dehydrogenase subunit gamma: GL4_1370; formate dehydrogenase beta subunit: GL4_3221.
* (S)-Malate => L-Malyl-CoA. ATP + (S)-Malate + CoA <=> ADP + Orthophosphate + L-Malyl-CoA (R01256, EC 6.2.1.9). Catalysed by malate-CoA ligase subunit alpha: GL4_3373; malate-CoA ligase subunit beta: GL4_3374.
* Glycolate => Glyoxylate. Glycolate + Acceptor <=> Glyoxylate + Reduced acceptor (R00476, EC 1.1.99.14). Catalysed by glycolate dehydrogenase FAD-linked subunit: GL4_0937; glycolate dehydrogenase FAD-binding subunit: GL4_0938; glycolate dehydrogenase iron-sulfur subunit: GL4_0939.
* Glycolate <=> Glyoxylate. Glycolate + NAD+ <=> Glyoxylate + NADH + H+ (R00717, EC 1.1.1.26, 1.1.1.29). Catalysed by glyoxylate reductase: GL4_0693; glycerate dehydrogenase: GL4_3377.
* L-Glutamate => L-Glutamine. ATP + L-Glutamate + Ammonia <=> ADP + Orthophosphate + L-Glutamine (R00253, EC 6.3.1.2). Catalysed by glutamine synthetase: GL4_0793, GL4_2785.
* L-Glutamine + 2-Oxoglutarate => L-Glutamate. 2 L-Glutamate + 2 Oxidized ferredoxin <=> L-Glutamine + 2-Oxoglutarate + 2 Reduced ferredoxin + 2 H+ (R00021, EC 1.4.7.1). Catalysed by glutamate synthase (ferredoxin): GL4_3122.
* D-Glycerate => 2-Phospho-D-glycerate. D-Glycerate + ATP <=> 2-Phospho-D-glycerate + ADP (R08572, EC 2.7.1.165). Catalysed by glycerate 2-kinase: GL4_3381.
* Acetate => Acetyl-CoA. ATP + Acetate + CoA <=> AMP + Diphosphate + Acetyl-CoA (R00235, EC 6.2.1.1). Catalysed by acetyl-CoA synthetase: GL4_0367.

Modules complete in this genome
* Glycine cleavage system (M00621)
